MapMan bin: Protein homeostasis > autophagy > phagophore expansion > membrane shuttling > ATG9-2-18 membrane-recruiting complex > component ATG2
Species: Cucumis sativus
Database: MapMan bin assignment (MapMan store resource 536)
Identifier: 19.3.3.5.1.2
Parent bin: Protein homeostasis > autophagy > phagophore expansion > membrane shuttling > ATG9-2-18 membrane-recruiting complex

Genes assigned to this bin (1):
- csav3_3g018540
